Threonine and Lysine Metabolism in Silicibacter lacuscaerulensis ITI 1157
Subsystem of EMBL GEMs Silicibacter lacuscaerulensis ITI 1157, a genome-scale metabolic model of Silicibacter lacuscaerulensis ITI 1157. It holds 13 reactions and 13 genes.
The model file names no subsystems; reactions are grouped by the subsystem or pathway that their identifiers have in BiGG, VMH, KEGG or MetaCyc, so a group may be only a fragment of its pathway.

1. Aspartate kinase, EC 2.7.2.4
   L-Aspartate + ATP ⇌ 4-Phospho-L-aspartate + ADP  (cytosol)
   Genes: WP_005977725.1

2. Aspartate-semialdehyde dehydrogenase, EC 1.2.1.11
   L-Aspartate 4-semialdehyde + NADP+ + Phosphate ⇌ 4-Phospho-L-aspartate + H+ + NADPH  (cytosol)
   Genes: WP_005979961.1

3. L-allo-threonine dehydrogenase, EC 1.1.1.381
   L-Allo-threonine + NADP+ ⇌ L-2-Amino-3-oxobutanoate + H+ + NADPH  (cytosol)

4. Homoserine dehydrogenase (NADPH), EC 1.1.1.3
   L-Homoserine + NADP+ ⇌ L-Aspartate 4-semialdehyde + H+ + NADPH  (cytosol)
   Genes: WP_005983927.1

5. Dihydrodipicolinate synthase
   L-Aspartate 4-semialdehyde + Pyruvate → 2,3-Dihydrodipicolinate + H+ + 2 H2O  (cytosol)
   Genes: WP_005977107.1 or WP_005980545.1

6. Dihydrodipicolinate reductase (NADPH), EC 1.3.1.26
   2,3-Dihydrodipicolinate + H+ + NADPH → NADP+ + 2,3,4,5-Tetrahydrodipicolinate  (cytosol)
   Genes: WP_005980258.1

7. Tetrahydrodipicolinate succinylase, EC 2.3.1.117
   H2O + Succinyl-CoA + 2,3,4,5-Tetrahydrodipicolinate → CoA + N-Succinyl-2-L-amino-6-oxoheptanedioate  (cytosol)
   Genes: WP_005980357.1

8. Succinyldiaminopimelate transaminase, EC 2.6.1.17
   2-Oxoglutarate + N-Succinyl-LL-2,6-diaminoheptanedioate ⇌ L-Glutamate + N-Succinyl-2-L-amino-6-oxoheptanedioate  (cytosol)
   Genes: WP_005977679.1 or WP_005980481.1

9. Homoserine kinase, EC 2.7.1.39
   ATP + L-Homoserine → ADP + H+ + O-Phospho-L-homoserine  (cytosol)

10. Threonine synthase, EC 4.2.3.1
   H2O + O-Phospho-L-homoserine → Phosphate + L-Threonine  (cytosol)
   Genes: WP_005977779.1

11. Succinyl-diaminopimelate desuccinylase, EC 3.5.1.18
   H2O + N-Succinyl-LL-2,6-diaminoheptanedioate → LL-2,6-Diaminoheptanedioate + Succinate  (cytosol)
   Genes: WP_005980365.1

12. Diaminopimelate epimerase, EC 5.1.1.7
   LL-2,6-Diaminoheptanedioate ⇌ Meso-2,6-Diaminoheptanedioate  (cytosol)
   Genes: WP_040633505.1

13. Diaminopimelate decarboxylase, EC 4.1.1.20
   Meso-2,6-Diaminoheptanedioate + H+ → CO2 + L-Lysine  (cytosol)
   Genes: WP_005978964.1

Genes: WP_005979961.1, WP_005977725.1, WP_005978964.1, WP_040633505.1, WP_005980258.1, WP_005977107.1, WP_005980545.1, WP_005983927.1, WP_005980365.1, WP_005977679.1, WP_005980481.1, WP_005980357.1, WP_005977779.1